# Lipoic acid metabolism - Clostridium botulinum B1 Okra
KEGG pathway cbb00785
Organism: Clostridium botulinum B1 Okra (Prokaryotes > Bacteria > Clostridia > Clostridium)
Genes are placed on KEGG's reference pathway by orthology. The organism may not use every step.
Class: Metabolism > Metabolism of cofactors and vitamins

Glycine cleavage system (module M00621, complete in this genome):
1) Glycine + Lipoylprotein <=> [Protein]-S8-aminomethyldihydrolipoyllysine + CO2 (R03425, EC 1.4.4.2). Catalysed by glycine cleavage system P protein (glycine dehydrogenase) subunit 1: gcvPA (CLD_0068); glycine cleavage system P protein (glycine dehydrogenase) subunit 2: gcvPB (CLD_0067).
2) [Protein]-S8-aminomethyldihydrolipoyllysine + Tetrahydrofolate <=> Dihydrolipoylprotein + 5,10-Methylenetetrahydrofolate + Ammonia (R04125, EC 2.1.2.10). Catalysed by glycine cleavage system T protein (aminomethyltransferase): gcvT (CLD_0070).
3) Dihydrolipoylprotein <=> Lipoylprotein. Dihydrolipoylprotein + NAD+ <=> Lipoylprotein + NADH + H+ (R03815, EC 1.8.1.4). Catalysed by dihydrolipoyl dehydrogenase: CLD_0066, acoL (CLD_2921).
4) From the substrate of step 2: Glycine + Tetrahydrofolate => Ammonia + 5,10-Methylenetetrahydrofolate. Glycine + Tetrahydrofolate + NAD+ <=> 5,10-Methylenetetrahydrofolate + Ammonia + CO2 + NADH + H+ (R01221, EC 1.4.1.27). Catalysed by glycine cleavage system P protein (glycine dehydrogenase) subunit 1: gcvPA; glycine cleavage system P protein (glycine dehydrogenase) subunit 2: gcvPB; dihydrolipoyl dehydrogenase: CLD_0066, acoL; glycine cleavage system T protein (aminomethyltransferase): gcvT; glycine cleavage system H protein: gcvH (CLD_0069).

Further reactions:
  [Dihydrolipoyllysine-residue acetyltransferase] S-acetyldihydrolipoyllysine => Acetyl-CoA + Enzyme N6-(dihydrolipoyl)lysine. Acetyl-CoA + Enzyme N6-(dihydrolipoyl)lysine <=> CoA + [Dihydrolipoyllysine-residue acetyltransferase] S-acetyldihydrolipoyllysine (R02569, EC 2.3.1.12). Catalysed by pyruvate dehydrogenase E2 component (dihydrolipoyllysine-residue acetyltransferase): acoC (CLD_2922).
  Enzyme N6-(dihydrolipoyl)lysine <=> Enzyme N6-(lipoyl)lysine. Enzyme N6-(dihydrolipoyl)lysine + NAD+ <=> Enzyme N6-(lipoyl)lysine + NADH + H+ (R07618, EC 1.8.1.4). Catalysed by dihydrolipoyl dehydrogenase: CLD_0066, acoL.
  (R)-Lipoate => Lipoyl-AMP. ATP + (R)-Lipoate <=> Diphosphate + Lipoyl-AMP (R07770, EC 6.3.1.20). Catalysed by lipoate---protein ligase: CLD_0065, CLD_2920.
  Octanoic acid => [Lipoyl-carrier protein E2]-N6-octanoyl-L-lysine. ATP + Octanoic acid + Lipoyl-carrier protein E2 <=> [Lipoyl-carrier protein E2]-N6-octanoyl-L-lysine + AMP + Diphosphate (R12429, EC 6.3.1.20). Catalysed by lipoate---protein ligase: CLD_0065, CLD_2920.
  (R)-Lipoate => Lipoylprotein. ATP + (R)-Lipoate + Glycine cleavage system H <=> Lipoylprotein + AMP + Diphosphate (R12433, EC 6.3.1.20). Catalysed by lipoate---protein ligase: CLD_0065, CLD_2920.
  Dihydrolipoate => Dihydrolipoyl-AMP. ATP + Dihydrolipoate <=> Dihydrolipoyl-AMP + Diphosphate (R12434). Catalysed by lipoate---protein ligase: CLD_0065, CLD_2920.
  (R)-Lipoate => Enzyme N6-(lipoyl)lysine. ATP + (R)-Lipoate + Lipoyl-carrier protein E2 <=> Enzyme N6-(lipoyl)lysine + AMP + Diphosphate (R12449, EC 6.3.1.20). Catalysed by lipoate---protein ligase: CLD_0065, CLD_2920.

Modules complete in this genome:
  Glycine cleavage system (M00621)
  Pyruvate oxidation, pyruvate => acetyl-CoA (M00307)
